8-amino-7-oxononanoate biosynthesis I

Organism: Synechococcus elongatus PCC 7942
Source: SynelCyc 26.5
This pathway was predicted computationally in this organism.

Reactions in order:
1. S-adenosyl-L-methionine + a malonyl-[acp] => a malonyl-[acp] methyl ester + S-adenosyl-L-homocysteine (EC 2.1.1.197; RXN-11475)
   no enzyme is linked to this step in the database
2. a malonyl-[acp] methyl ester + a malonyl-[acp] + H+ => a 3-oxoglutaryl-[acp] methyl ester + CO2 + a soluble [acyl-carrier protein] (EC 2.3.1.41; RXN-11474)
   no enzyme is linked to this step in the database
3. a 3-oxoglutaryl-[acp] methyl ester + NADPH + H+ => a (3R)-3-hydroxyglutaryl-[acp] methyl ester + NADP+ (EC 1.1.1.100; RXN-11476)
   enzyme: 3-oxoacyl-(acyl-carrier-protein) reductase, encoded by fabG (SYNPCC7942_0684)
   enzyme: 3-oxoacyl-(acyl-carrier protein) reductase, gene not recorded
4. a (3R)-3-hydroxyglutaryl-[acp] methyl ester => a (2E)-enoylglutaryl-[acp] methyl ester + H2O (EC 4.2.1.59; RXN-11477)
   enzyme: 3-hydroxyglutaryl-[acp] methyl ester dehydratase, encoded by fabZ (SYNPCC7942_0930); located in cytosol; evidence: computational, PMID 15189570
5. a (2E)-enoylglutaryl-[acp] methyl ester + NADH + H+ => a glutaryl-[acp] methyl ester + NAD+ (EC 1.3.1.9; RXN-11478)
   enzyme: enoylglutaryl-[acp] methyl ester reductase, encoded by fabI (SYNPCC7942_0126); evidence: computational, PMID 15189570
6. a glutaryl-[acp] methyl ester + a malonyl-[acp] + H+ => a 3-oxopimeloyl-[acp] methyl ester + CO2 + a soluble [acyl-carrier protein] (EC 2.3.1.41; RXN-11479)
   enzyme: 3-oxo-pimeloyl-[acp] methyl ester synthase, encoded by fabF (SYNPCC7942_0537); evidence: computational, PMID 15189570
7. a 3-oxopimeloyl-[acp] methyl ester + NADPH + H+ => a (3R)-3-hydroxypimeloyl-[acp] methyl ester + NADP+ (EC 1.1.1.100; RXN-11480)
   enzyme: 3-oxoacyl-(acyl-carrier-protein) reductase, encoded by fabG (SYNPCC7942_0684)
   enzyme: 3-oxoacyl-(acyl-carrier protein) reductase, gene not recorded
8. a (3R)-3-hydroxypimeloyl-[acp] methyl ester => a (2E)-enoylpimeloyl-[acp] methyl ester + H2O (EC 4.2.1.59; RXN-11481)
   enzyme: 3-hydroxypimeloyl-[acp] methyl ester dehydratase, encoded by fabZ (SYNPCC7942_0930); located in cytosol; evidence: computational, PMID 15189570
9. a (2E)-enoylpimeloyl-[acp] methyl ester + NADH + H+ => a pimeloyl-[acp] methyl ester + NAD+ (EC 1.3.1.9; RXN-11482)
   enzyme: enoylpimeloyl-[acp] methyl ester reductase, encoded by fabI (SYNPCC7942_0126); evidence: computational, PMID 15189570
10. a pimeloyl-[acp] methyl ester + H2O => a pimeloyl-[acp] + methanol + H+ (EC 3.1.1.85; RXN-11483)
   enzyme: pimeloyl-[acp] methyl ester esterase, encoded by SYNPCC7942_0028; evidence: computational, PMID 15189570
11. a pimeloyl-[acp] + L-alanine + H+ => 8-amino-7-oxononanoate + CO2 + a soluble [acyl-carrier protein] (EC 2.3.1.47; RXN-11484)
   enzyme: 8-amino-7-oxononanoate synthase, encoded by bioF (SYNPCC7942_0027)

Genes (6): fabG, fabZ, fabI, fabF, SYNPCC7942_0028, bioF

Identifier: PWY-6519
Synonyms: 7-keto-8-aminopelargonate biosynthesis I
Pathway class: 8-Amino-7-oxononanoate Biosynthesis
Part of: biotin biosynthesis I
Linked pathways: 8-amino-7-oxononanoate -> biotin biosynthesis from 8-amino-7-oxononanoate I; malonyl-CoA -> fatty acid biosynthesis initiation I
Evidence: computational
